Organism: Deinococcus grandis. Proteins placed by automatic annotation (unreviewed entries).

Member: 3-hydroxyacyl-CoA dehydrogenase (EC 1.1.1.35). Genes: DEIGR_100976 (A0A100HHQ1), DEIGR_102055 (A0A100HJQ5)
  a (3S)-3-hydroxyacyl-CoA + NAD(+) = a 3-oxoacyl-CoA + NADH + H(+) [RHEA:22432]

Pathway: fatty acid beta-oxidation (lipid metabolism) in Deinococcus grandis.
